FoxO signaling pathway - Galendromus occidentalis (western predatory mite)
KEGG pathway goe04068
Organism: Galendromus occidentalis (western predatory mite) (Eukaryotes > Animals > other Arthropods > Chelicerates)
Derived from the reference map by orthology, which does not show that the pathway is active here.
Class: Environmental Information Processing > Signal transduction

[Interactions and regulation (reference wiring, genes placed by orthology)]
* ADP activates 100906492 [STK11].
* 100906492 [STK11] activates AMPKalpha/alc/100897909 [PRKAA] and foxo by phosphorylation.
* AMPKalpha/alc/100897909 [PRKAA] activates foxo by phosphorylation.
* AMP activates 100906492 [STK11].
* bsk/100901858 [JNK]/100908862 [JNK] activates foxo by phosphorylation.
* nmo inhibits foxo by phosphorylation.
* L-Glutamate activates 100902614 [GRM1].
* 100902614 [GRM1] binds homer.
* homer indirectly activates Pi3K21B/100901521 [PIK3CA_B_D]/100901665 [PIK3CA_B_D].
* Pi3K21B/100901521 [PIK3CA_B_D]/100901665 [PIK3CA_B_D] activates Phosphatidylinositol-3,4,5-trisphosphate.
* Phosphatidylinositol-3,4,5-trisphosphate activates Pdk1.
* Pdk1 activates 100907777 [IKBKB], 100901325 [AKT]/100907347 [AKT] and 100907159 [SGK3] by phosphorylation.
* 100907159 [SGK3] inhibits foxo by phosphorylation.
* 100901325 [AKT]/100907347 [AKT] activates 100907777 [IKBKB] by phosphorylation.
* 100901325 [AKT]/100907347 [AKT] inhibits foxo by phosphorylation.
* 100907777 [IKBKB] inhibits foxo by phosphorylation.
* 100907777 [IKBKB] inhibits 100902585 [PTEN].
* 100902585 [PTEN] inhibits Phosphatidylinositol-3,4,5-trisphosphate by dephosphorylation.
* dco activates foxo by phosphorylation.
* 100905765 [P38] activates foxo by phosphorylation.
* Cdk2 inhibits foxo by phosphorylation.
* 100903571 [PRMT1] activates foxo by methylation.
* Usp7 inhibits foxo.
* foxo induces expression of 100900740 [CCNB2]/100906249 [CCNB2]/100907156 [CCNB3], 100906065 [CDKN1A], 100902949 [CDKN1B], polo/100908430 [PLK2]/100897467 [PLK4], BNIP3, Atg12, 100903447 [GABARAP]/100904756 [GABARAP], Cat, Sod2, 100900548 [pckA] and G6P.
* Egfr activates drk/100900095 [GRB2].
* drk/100900095 [GRB2] activates 108863656 [SOS].
* 108863656 [SOS] activates 100899160 [KRAS]/100900288 [KRAS].
* 100899160 [KRAS]/100900288 [KRAS] activates 100904227 [BRAF]/100907443 [BRAF].
* 100904227 [BRAF]/100907443 [BRAF] activates Dsor1/100901254 [MAP2K1] by phosphorylation.
* Dsor1/100901254 [MAP2K1] activates 100904475 [ERK] group (100904475 [ERK], 100904767 [ERK], 100904811 [ERK], 100908504 [ERK]) by phosphorylation.
* 100904475 [ERK] group inhibits foxo by phosphorylation.

[Genes]
* 100905231: LOW QUALITY PROTEIN: TGF-beta receptor type-1 [K04674; EC 2.7.11.30]
* 100898583: mothers against decapentaplegic homolog 4 [K04501]
* Med (100903134): mothers against decapentaplegic homolog 4 [K04501]
* 100906492: serine/threonine-protein kinase STK11 [K07298; EC 2.7.11.1]
* 100897909: 5'-AMP-activated protein kinase catalytic subunit alpha-2-like [K07198; EC 2.7.11.31]
* AMPKalpha (100900371): 5'-AMP-activated protein kinase catalytic subunit alpha-2 [K07198; EC 2.7.11.31]
* alc (100904941): LOW QUALITY PROTEIN: 5'-AMP-activated protein kinase subunit beta-1 [K07199]
* nmo (100899849): serine/threonine-protein kinase NLK [K04468; EC 2.7.11.24]
* Skp2 (100904262): S-phase kinase-associated protein 2 [K03875]
* 100900324: E3 ubiquitin-protein ligase Mdm2 [K06643; EC 2.3.2.27]
* nej (100909321): CREB-binding protein [K04498; EC 2.3.1.48]
* Sirt1 (100909056): NAD-dependent protein deacetylase sirtuin-1 [K11411; EC 2.3.1.286]
* Usp7 (100898046): ubiquitin carboxyl-terminal hydrolase 7 [K11838; EC 3.4.19.12]
* bsk (100899697): stress-activated protein kinase JNK [K04440; EC 2.7.11.24]
* 100901858: stress-activated protein kinase JNK-like [K04440; EC 2.7.11.24]
* 100908862: stress-activated protein kinase JNK [K04440; EC 2.7.11.24]
* 100905079: insulin receptor [K04527; EC 2.7.10.1]
* 100901521: phosphatidylinositol 4,5-bisphosphate 3-kinase catalytic subunit alpha isoform [K00922; EC 2.7.1.153]
* 100901665: LOW QUALITY PROTEIN: phosphatidylinositol 4,5-bisphosphate 3-kinase catalytic subunit alpha isoform-like [K00922; EC 2.7.1.153]
* Pi3K21B (100899384): phosphatidylinositol 3-kinase regulatory subunit alpha [K02649]
* Pdk1 (100905511): 3-phosphoinositide-dependent protein kinase 1 [K06276; EC 2.7.11.1]
* 100907777: inhibitor of nuclear factor kappa-B kinase subunit alpha [K07209; EC 2.7.11.10]
* 100902585: LOW QUALITY PROTEIN: phosphatidylinositol 3,4,5-trisphosphate 3-phosphatase and dual-specificity protein phosphatase PTEN [K01110; EC 3.1.3.16, 3.1.3.48, 3.1.3.67]
* 100901325: RAC-beta serine/threonine-protein kinase [K04456; EC 2.7.11.1]
* 100907347: RAC-beta serine/threonine-protein kinase [K04456; EC 2.7.11.1]
* 100907159: serine/threonine-protein kinase Sgk2 [K13304; EC 2.7.11.1]
* foxo (100899828): forkhead box protein O [K09408]
* 100902614: metabotropic glutamate receptor 1-like [K04603]
* homer (100901835): homer protein homolog 2 [K15010]
* dco (100899706): casein kinase I [K08960; EC 2.7.11.1]
* Egfr (100901436): epidermal growth factor receptor [K04361; EC 2.7.10.1]
* 100900095: protein enhancer of sevenless 2B-like [K04364]
* drk (100906727): protein enhancer of sevenless 2B [K04364]
* 108863656: LOW QUALITY PROTEIN: son of sevenless homolog 2 [K03099]
* 100899160: GTPase HRas [K07827]
* 100900288: GTPase HRas [K07827]
* 100904227: raf homolog serine/threonine-protein kinase Raf [K04365; EC 2.7.11.1]
* 100907443: serine/threonine-protein kinase A-Raf [K04365; EC 2.7.11.1]
* Dsor1 (100900787): dual specificity mitogen-activated protein kinase kinase 1 [K04368; EC 2.7.12.2]
* 100901254: dual specificity mitogen-activated protein kinase kinase 1 [K04368; EC 2.7.12.2]
* 100904475: mitogen-activated protein kinase 1 isoform X1 [K04371; EC 2.7.11.24]
* 100904767: mitogen-activated protein kinase ERK-A-like [K04371; EC 2.7.11.24]
* 100904811: mitogen-activated protein kinase 1 [K04371; EC 2.7.11.24]
* 100908504: mitogen-activated protein kinase ERK-A-like [K04371; EC 2.7.11.24]
* 100905765: mitogen-activated protein kinase p38b [K04441; EC 2.7.11.24]
* Cdk2 (100897682): cyclin-dependent kinase 2 [K02206; EC 2.7.11.22]
* 100903571: protein arginine N-methyltransferase 1-like [K11434; EC 2.1.1.319]
* 100909139: fork head domain transcription factor slp2-like [K09385]
* 100900740: G2/mitotic-specific cyclin-B-like [K21770]
* 100906249: G2/mitotic-specific cyclin-B [K21770]
* 100907156: LOW QUALITY PROTEIN: G2/mitotic-specific cyclin-B3 [K21771]
* 100906065: uncharacterized protein LOC100906065 [K06625]
* 100902949: uncharacterized protein LOC100902949 [K06624]
* polo (100903350): serine/threonine-protein kinase PLK1 [K06631; EC 2.7.11.21]
* 100908430: serine/threonine-protein kinase PLK1 [K08861; EC 2.7.11.21]
* 100897467: serine/threonine-protein kinase PLK4-like [K08863; EC 2.7.11.21]
* BNIP3 (100908995): BCL2/adenovirus E1B 19 kDa protein-interacting protein 3 isoform X2 [K15464]
* Atg12 (100907588): ubiquitin-like protein ATG12 [K08336]
* 100903447: gamma-aminobutyric acid receptor-associated protein [K08341]
* 100904756: gamma-aminobutyric acid receptor-associated protein-like 2 [K08341]
* Cat (100908415): catalase isoform X1 [K03781; EC 1.11.1.6]
* Sod2 (100902211): superoxide dismutase [Mn], mitochondrial [K04564; EC 1.15.1.1]
* 100900548: phosphoenolpyruvate carboxykinase, cytosolic [GTP] [K01596; EC 4.1.1.32]
* G6P (100898619): glucose-6-phosphatase [K01084; EC 3.1.3.9]
